# PTPRJ
Organism: Macaca mulatta

Ligands in cell-cell communication lists:
CDH1: listed by ConnectomeDB2025; inferred from the human pair; PMID 28926625
SDC2: listed by ConnectomeDB2025; inferred from the human pair; PMID 21813734
THBS1: listed by ConnectomeDB2025; inferred from the human pair; PMID 22308318